Adenosylcobalamin biosynthesis in Marisediminitalea lipolytica

Class: Cofactor biosynthesis. Proteins placed by automatic annotation (unreviewed entries).

Sub-pathway: adenosylcobalamin from cob(II)yrinate a,c-diamide
Step 2 of 7: corrinoid adenosyltransferase (EC 2.5.1.17). Genes: BFC17_00640 (A0A1E8FKG0)
  2 cob(II)yrinate a,c diamide + reduced [electron-transfer flavoprotein] + 2 ATP = 2 adenosylcob(III)yrinate a,c-diamide + 2 triphosphate + oxidized [electron-transfer flavoprotein] + 3 H(+) [RHEA:11528]
  2 cob(II)alamin + reduced [electron-transfer flavoprotein] + 2 ATP = 2 adenosylcob(III)alamin + 2 triphosphate + oxidized [electron-transfer flavoprotein] + 3 H(+) [RHEA:28671]

Sub-pathway: precorrin-2 from uroporphyrinogen III
Step 1 of 1: uroporphyrinogen-III C-methyltransferase (EC 2.1.1.107); precorrin-2 dehydrogenase (EC 1.3.1.76); sirohydrochlorin ferrochelatase (EC 4.99.1.4). Genes: cysG (BFC17_17820, A0A1E8FGA6)
  uroporphyrinogen III + 2 S-adenosyl-L-methionine = precorrin-2 + 2 S-adenosyl-L-homocysteine + H(+) [RHEA:32459]
  precorrin-2 + NAD(+) = sirohydrochlorin + NADH + 2 H(+) [RHEA:15613]
  siroheme + 2 H(+) = sirohydrochlorin + Fe(2+) [RHEA:24360]

Not placed at a step:
Other members. Genes: BFC17_06155 (A0A1E8F9Y9)
